2219225.11 (emmamglass/ProbioticsAndWomensHealth): Reactions with no subsystem
Organism: Pseudomonas asiatica
112 reactions and 251 genes.
The model names genes by KEGG entries, such as sxy:BE24_13110. These are probably homologs, not this organism's own genes.

1. N-Acetylmuramoyl-Ala amidohydrolase, EC 3.5.1.28
   N-Acetylmuramoyl-Ala + H2O ⇌ N-Acetyl-D-muramoate + L-Alanine  (cytosol)
   Genes: sxy:BE24_13110 or alv:Alvin_2186 or ssr:SALIVB_1124 or roc:HF520_02550 or ppuh:B479_23950 or rli:RLO149_c011420 or rsn:RSPO_m00622

2. Protein biosynthesis
   0.5 L-Alanine + 0.25 L-Arginine + 0.5 L-Asparagine + 0.5 L-Aspartate + 0.05 L-Cysteine + 0.25 L-Glutamine + 0.5 L-Glutamate + 0.5 Glycine + 0.05 L-Histidine + 0.5 L-Isoleucine + 0.5 L-Leucine + 0.5 L-Lysine + 0.25 L-Methionine + 0.5 L-Phenylalanine + 0.25 L-Proline + 0.5 L-Serine + 0.5 L-Threonine + 0.05 L-Tryptophan + 0.25 L-Tyrosine + 0.5 L-Valine + H2O + 20 ATP → Protein biosynthesis + 20 ADP + 20 Phosphate  (cytosol)

3. Biomass Reaction
   0.4 Protein biosynthesis + 0.15 RNA transcription + 0.05 DNA replication + 0.05 Lipid + 0.2 Cofactor Pool + 20 H2O + 20 ATP → Biomass + 20 ADP + 20 Phosphate  (cytosol)

4. CTP:tRNA cytidylyltransferase, EC 2.7.7.72
   CTP + tRNA with a 3' cytidine ⇌ tRNA with a 3' CC + PPi + H+  (cytosol)
   Genes: mkc:kam1_162 or adg:Adeg_1302 or ppuh:B479_02450

5. ATP:tRNA adenylyltransferase, EC 2.7.7.72
   tRNA with a 3' CC + ATP ⇌ tRNA with a 3' CCA end + PPi + H+  (cytosol)
   Genes: mkc:kam1_162 or adg:Adeg_1302 or ppuh:B479_02450

6. Pled, EC 2.7.7.65
   2 GTP ⇌ cdiGMP + 2 PPi + 2 H+  (cytosol)
   Genes: sua:Saut_0637 or eaa:I862_02625 or fsi:Flexsi_2012 or des:DSOUD_2471 or ppsc:EHS13_20670 or acp:A2cp1_2397 or halo:BWR19_18545 or vai:BU251_08530 or pmob:HG718_05420 or caby:Cabys_1654 or rht:NT26_1293 or mpy:Mpsy_1340 or lfs:HFV01_12385 or syj:D082_17190 or tjr:TherJR_1765 or geb:GM18_1190 or hadh:FRZ61_30520 or maqu:Maq22A_c11010 or pbj:VN24_15505 or ppsc:EHS13_33865 or msl:Msil_0424 or nio:NITINOP_1194 or dsf:UWK_03168 or dak:DaAHT2_1538 or dpr:Despr_2358 or wsu:WS0344 or pgo:FSB84_16470 or paco:AACT_2886 or rpod:E0E05_07375 or obg:Verru16b_02168 or rsq:Rsph17025_2337 or gei:GEI7407_1608 or ccro:CMC5_062170 or kal:KALB_2852 or gph:GEMMAAP_03145 or mtw:CQW49_04380 or pfv:Psefu_3379 or mbak:MSBR3_0584 or ank:AnaeK_3557 or kst:KSMBR1_1896 or abf:AMK58_05930 or csq:CSCA_1240 or orm:HTY61_05640 or cvc:BKX93_14985 or mpur:MARPU_11275 or ppd:Ppro_0115 or let:O77CONTIG1_02392 or mzi:HWN40_06070 or dalk:DSCA_32640 or pdx:Psed_6431 or magn:WV31_00700 or mfla:GO485_07460 or fln:FLA_1421 or gur:Gura_1886 or slac:SKTS_23530 or mya:MORIYA_1517 or dba:Dbac_1483 or ade:Adeh_2393 or din:Selin_1676 or rrf:F11_09805 or dpr:Despr_0118

7. Phosphodiesterase (Misleading), EC 3.1.4.52
   H2O + cdiGMP ⇌ 5'-Phosphoguanylyl(3'->5')guanosine + H+  (cytosol)
   Genes: eun:UMNK88_pEnt24 or mad:HP15_p187g91 or salh:HMF8227_02526 or kre:GWK63_13785 or amac:MASE_09290 or kna:B0W47_00965 or vcx:VAA049_1151 or ect:ECIAI39_4563 or amal:I607_15875 or saly:E8E00_16100 or cko:CKO_00437 or zdf:AN401_00140

8. dTDPglucose 4-epimerase, EC 5.1.3.2
   dTDPglucose ⇌ dTDP-galactose  (cytosol)
   Genes: ppuh:B479_13645 or rhn:AMJ98_PB00041 or ppuh:B479_02995 or smav:CFF01_12410 or acii:C4901_03035 or hti:HTIA_1029

9. O3-Acetyl-L-serine acetate-lyase (adding hydrogen sulfide), EC 2.5.1.47, 2.5.1.49
   H2S2O3 + O-Acetyl-L-serine + trdrd ⇌ Acetate + Sulfite + trdox + H+ + L-Cysteine  (cytosol)
   Genes: ppt:PPS_3927 or ppuh:B479_10720 or pfla:Pflav_073950

10. acetyl-[acyl-carrier-protein]: malonateS-[acyl-carrier-protein]transferase, EC 2.3.1.187
   Malonate + H+ + Acetyl-ACP ⇌ Acetate + Malonyl-acyl-carrierprotein-  (cytosol)
   Genes: ppuh:B479_14790

11. Hydrogen Sulfide Nadp Oxidoreductase
   3 H2O + NADP + H2S ⇌ NADPH + 5 H+ + Sulfite  (cytosol)
   Genes: rpc:RPC_0660 or mum:FCL38_07000 or fri:FraEuI1c_3186 or pbm:CL52_01710 or aav:Aave_4788 or ppuh:B479_04800 or bmyc:DJ92_1849 or ppt:PPS_1957 or ppuh:B479_06545

12. O-Succinylhomoserine (Thiol)-Lyase, EC 2.5.1.48
   L-Cysteine + O-Succinyl-L-homoserine → Cystathionine + Succinate + H+  (cytosol)
   Genes: ppuh:B479_03745

13. Malate Oxidase, EC 1.1.3.3
   O2 + L-Malate → H2O2 + Oxaloacetate  (cytosol)
   Genes: ppuh:B479_14875 or ppuh:B479_19745 or ppt:PPS_0808 or ppuh:B479_08225

14. Nicotinate Nucleotide Pyrophosphate Phosphoribosyltransferase Carboxylating
   5 PRPP + 3 Quinolinate + H+ → 13 CO + 3 Nicotinate ribonucleotide + 6 PPi  (cytosol)
   Genes: ppuh:B479_04410

15. Alpha-Amylase, Amy3, Putative / 1,4-Alpha-D-Glucan Glucanohydrolase, Putative, EC 3.2.1.1
   Starch ⇌ Dextrin  (cytosol)
   Genes: ppuh:B479_17220

16. Monocarboxylic acid amide amidohydrolase, EC 3.5.1.4
   Monocarboxylic acid amide + H2O ⇌ Carboxylic acid + NH3  (cytosol)
   Genes: ppuh:B479_14830 or ppuh:B479_14005 or lagg:B0E33_10030 or mvq:MYVA_1393 or vei:Veis_0353

17. glutathione-disulfide reductase, EC 1.8.1.7
   NADH + H+ + Oxidized glutathione ⇌ NAD + 2 GSH  (cytosol)
   Genes: ppuh:B479_16440

18. Cyanoglycoside glucohydrolase, EC 3.2.1.21
   Cyanoglycoside + H2O ⇌ Cyanohydrin + D-Glucose  (cytosol)
   Genes: noa:BKM31_32915 or ppt:PPS_4247 or now:GBF35_11770

19. menaquinol:O2 oxidoreductase (H+-transporting), EC 1.10.3.12
   O2 + 2 Menaquinol ⇌ 2 H2O + 2 mql7  (cytosol)
   Genes: pvo:PVOR_12300 or aac:Aaci_0661 or grc:GI584_17615 or bbe:BBR47_11920

20. ATP:N-acetyl-D-glucosamine 1-phosphotransferase, EC 2.7.1.162
   ATP + N-Acetyl-beta-D-glucosamine ⇌ 2-acetamido-2-deoxy-1-O-phosphonato-alpha-D-glucopyranose + ADP + H+  (cytosol)
   Genes: ppuh:B479_02505 or shz:shn_20120 or mbas:ALGA_0544

21. (S)-2-Acetolactate pyruvate-lyase (carboxylating), EC 2.2.1.6
   2-Hydroxyethyl-ThPP + Pyruvate ⇌ TPP + (2S)-2-hydroxy-2-methyl-3-oxobutanoate  (cytosol)
   Genes: ppu:PP_4679 or ppuh:B479_22735 or ppt:PPS_2642 or ppuh:B479_21415 or rub:GBA63_11955 or ppuh:B479_20555

22. (S)-2-Aceto-2-hydroxybutanoate pyruvate-lyase (carboxylating), EC 2.2.1.6
   2-Oxobutyrate + 2-Hydroxyethyl-ThPP ⇌ 2-Aceto-2-hydroxybutanoate + TPP  (cytosol)
   Genes: ppu:PP_4679 or ppuh:B479_22735 or ppt:PPS_2642 or ppuh:B479_21415 or rub:GBA63_11955 or ppuh:B479_20555

23. 2-Acetolactate pyruvate-lyase (carboxylating), EC 2.2.1.6
   Pyruvate + 2-Hydroxyethyl-ThPP ⇌ TPP + ALCTT  (cytosol)
   Genes: ppu:PP_4679 or ppuh:B479_22735 or ppt:PPS_2642 or ppuh:B479_21415 or rub:GBA63_11955 or ppuh:B479_20555

24. [enzyme]-S-sulfanylcysteine:tRNA-uridine sulfurtransferase(ATP-hydrolysing), EC 2.8.1.4
   tRNA uridine + C15812 + ATP ⇌ tRNA containing s2U + C15811 + PPi + AMP  (cytosol)
   Genes: rxy:Rxyl_1354 or ppuh:B479_17035

25. L-Phenylalanine,Tetrahydrobiopterin:Oxygen Oxidoreductase(4-Hydroxylating), EC 1.14.16.1
   O2 + L-Phenylalanine + Tetrahydrobiopterin → 4a-Hydroxytetrahydrobiopterin + L-Tyrosine  (cytosol)
   Genes: ppuh:B479_19060

26. 4a-hydroxytetrahydrobiopterin hydro-lyase, EC 4.2.1.96
   4a-Hydroxytetrahydrobiopterin ⇌ H2O + Dihydrobiopterin  (cytosol)
   Genes: ppu:PP_4491

27. ethanol:quinone oxidoreductase, EC 1.1.5.5
   Ethanol + Q ⇌ Acetaldehyde + QH2  (cytosol)
   Genes: ppuh:B479_14215 or ppuh:B479_15465 or buz:AYM40_24795

28. NADH:(quinone-acceptor) oxidoreductase, EC 1.6.5.2
   Vitamin K + NADH + H+ ⇌ Reduced Vitamin K + NAD  (cytosol)
   Genes: dgi:Desgi_2643 or ppuh:B479_15815 or dat:HRM2_16600 or esj:SJ05684_b55300 or ppuh:B479_12095 or salu:DC74_7706 or ppuh:B479_06265 or osp:Odosp_1747 or sfk:KY5_4188c or ppuh:B479_16385

29. 3'(2'),5'-BISPHOSPHATE-NUCLEOTIDASE-RXN, EC 3.1.3.7
   Adenosine 3-5-bisphosphate + H2O → Phosphate + AMP  (cytosol)
   Genes: ppuh:B479_01740 or ppuh:B479_19115 or dal:Dalk_2742 or fra:Francci3_3559

30. Acetaldehyde oxime hydro-lyase, EC 4.99.1.5
   Aldoxime ⇌ R-CN + H2O  (cytosol)
   Genes: noh:G5V57_16060

31. CrtZ, EC 1.14.13.129
   beta-Carotene + 2 NADH + 2 O2 + 2 H+ → Zeaxanthin + 2 H2O + 2 NAD  (cytosol)
   Genes: ppuh:B479_13325

32. 4-amino-4-deoxy-alpha-L-arabinopyranosyl ditrans,octacis-undecaprenyl phosphate:KDO2-lipid A 4-amino-4-deoxy-alpha-L-arabinopyranosyltransferase, EC 2.4.2.43
   kdo2-lipid a + Undecaprenyl phosphate alpha-L-Ara4N ⇌ alpha-Kdo-(2->4)-alpha-Kdo-(2->6)-[4-P-L-Ara4N]-lipid A + (2Z,6Z,10Z,14Z,18Z,22Z,26Z,30Z,34E,38E)-3,7,11,15,19,23,27,31,35,39,43-undecamethyltetratetraconta-2,6,10,14,18,22,26,30,34,38,42-undecaen-1-yl phosphate  (cytosol)
   Genes: glo:Glov_3271

33. UDP-glucose:ditrans,octacis-undecaprenyl-phosphate glucose phosphotransferase, EC 2.7.8.31
   (2Z,6Z,10Z,14Z,18Z,22Z,26Z,30Z,34E,38E)-3,7,11,15,19,23,27,31,35,39,43-undecamethyltetratetraconta-2,6,10,14,18,22,26,30,34,38,42-undecaen-1-yl phosphate + UDP-glucose ⇌ alpha-D-Glucopyranosyl-diphospho-ditrans,octacis-undecaprenol + UMP  (cytosol)
   Genes: psd:DSC_07625

34. Undecaprenyl Phosphate-Alpha-L-Ara4N Transferase, EC 2.4.2.43
   Lipid IV(A) + Undecaprenyl phosphate alpha-L-Ara4N ⇌ Lipid IIA + (2Z,6Z,10Z,14Z,18Z,22Z,26Z,30Z,34E,38E)-3,7,11,15,19,23,27,31,35,39,43-undecamethyltetratetraconta-2,6,10,14,18,22,26,30,34,38,42-undecaen-1-yl phosphate  (cytosol)
   Genes: glo:Glov_3271

35. Undecaprenyl Phosphate-Alpha-L-Ara4N Transferase, EC 2.4.2.43
   kdo2-lipid iva + Undecaprenyl phosphate alpha-L-Ara4N ⇌ 4'-alpha-L-Ara4N-alpha-KDO-(2->4)-alpha-KDO-(2->6)-lipid IVA + (2Z,6Z,10Z,14Z,18Z,22Z,26Z,30Z,34E,38E)-3,7,11,15,19,23,27,31,35,39,43-undecamethyltetratetraconta-2,6,10,14,18,22,26,30,34,38,42-undecaen-1-yl phosphate  (cytosol)
   Genes: glo:Glov_3271

36. Aconitate Hydratase, Glyoxysome, EC 4.2.1.3
   Citrate ⇌ Isocitrate  (cytosol)
   Genes: hjo:AY555_04600 or ppt:PPS_1921 or hyf:DTO96_101282 or ppuh:B479_08190

37. (FeFe)-hydrogenase, EC 1.12.7.2, 1.12.99.-
   2 H+ + 2 Reducedferredoxin ⇌ H2 + 2 Oxidizedferredoxin  (cytosol)
   Genes: emi:Emin_1130 or atm:ANT_22050

38. Atp:L-Selenomethione S-Adenosyltransferase, EC 2.5.1.6
   Selenomethionine + H2O + ATP ⇌ Se-Adenosylselenomethionine + Phosphate + PPi + H+  (cytosol)
   Genes: ppuh:B479_24295

39. rxn03431, EC 1.1.2.8
   NA 1986 + Pyrroloquinoline-quinone → PQQH2 + 2-Propyn-1-al  (cytosol)
   Genes: dge:Dgeo_1149 or ppt:PPS_2221 or ppud:DW66_2483

40. 2-Propyn-1-al:NAD+ oxidoreductase, EC 1.2.1.3
   2-Propyn-1-al + H2O + NAD ⇌ Propynoate + NADH + 2 H+  (cytosol)
   Genes: ppuh:B479_15820 or cnc:CNE_BB1p05400 or ppu:PP_5258 or bxe:Bxe_A0172

41. (5-L-Glutamyl)-Peptide:Se-Methylselenocysteine 5-Glutamyltransferase, EC 2.3.2.2
   Se-Methylselenocysteine + (5-L-Glutamyl)-peptide ⇌ 5-L-Glutamyl-Se-methylselenocysteine + Peptide  (cytosol)
   Genes: ppuh:B479_15055 or ppuh:B479_22575

42. gamma-glutamyltranspeptidase family protein, EC 2.3.2.2
   Leukotriene C4 + H2O ⇌ LTD4 + 2-Aminoglutaric acid  (cytosol)
   Genes: ppuh:B479_15055 or ppuh:B479_22575

43. Gamma Glutamyl Beta Aminopropiononitrile Amidohydrolase
   2-Aminoglutaric acid + H+ + L-3-Cyanoalanine → gamma-Glutamyl-3-aminopropiononitrile + H2O + CO2  (cytosol)
   Genes: ppuh:B479_15055 or ppuh:B479_22575

44. rxn03282, EC 1.1.1.1
   5beta-Cholestane-3alpha,7alpha,26-triol + NAD ⇌ NADH + H+ + 3alpha,7alpha-Dihydroxy-5beta-cholestan-26-al  (cytosol)
   Genes: bxe:Bxe_C1266 or rpe:RPE_2019 or reh:H16_B1699 or bpt:Bpet3517

45. 3alpha,7alpha-Dihydroxy-5beta-cholestan-26-al:NAD+ oxidoreductase, EC 1.2.1.3
   3alpha,7alpha-Dihydroxy-5beta-cholestan-26-al + H2O + NAD ⇌ 3alpha,7alpha-Dihydroxy-5beta-cholestanate + NADH + 2 H+  (cytosol)
   Genes: ppuh:B479_15820 or cnc:CNE_BB1p05400 or ppu:PP_5258 or bxe:Bxe_A0172

46. Glucose 6-Phosphate Dehydrogenase (G6P-A), EC 1.1.1.49
   NADP + 6-O-phosphonato-alpha-D-glucopyranose ⇌ NADPH + H+ + 6-phospho-D-glucono-1-5-lactone  (cytosol)
   Genes: ppuh:B479_05390 or ppuh:B479_17160 or ppuh:B479_26485

47. tRNA-guanine:queuine tRNA-ribosyltransferase, EC 2.4.2.29
   Base Q + tRNA guanine ⇌ tRNA queuine + Guanine  (cytosol)
   Genes: psf:PSE_3210 or ppg:PputGB1_0876

48. ATP:sedoheptulose 1-phosphotransferase, EC 2.7.1.3
   beta-D-Sedoheptulose + ATP ⇌ Sedoheptulose 1-phosphate + ADP + H+  (cytosol)
   Genes: ghl:GM160_00165

49. Protein N6 Octanoyl Lysine Sulfur Sulfurtransferase
   2 S + S-Adenosyl-L-methionine + Protein N6-(octanoyl)lysine ⇌ Protein N6-(lipoyl)lysine + L-Methionine + H+ + 5'-Deoxyadenosine  (cytosol)
   Genes: ppuh:B479_23445

50. Histidinol dehydrogenase, EC 1.1.1.23
   H2O + 2 NAD + L-Histidinol ⇌ 2 NADH + 3 H+ + L-Histidine  (cytosol)
   Genes: bcv:Bcav_2396 or ppt:PPS_0994

51. (3R)-3-hydroxyacyl-CoA hydro-lyase, EC 4.2.1.119
   (R)-3-Hydroxyacyl-CoA ⇌ trans-2-Enoyl-CoA + H2O  (cytosol)
   Genes: pcay:FRD00_09620

52. 2-Methyl-3-oxopropanoate:NAD+ oxidoreductase (CoA-propanoylating), EC 1.2.1.27
   3-Oxo-2-methylpropanoate + NAD + CoA ⇌ NADH + CO2 + Propionyl-CoA  (cytosol)
   Genes: ppuh:B479_03500 or ppuh:B479_22670

53. Methanol Hydrogen Peroxide Oxidoreductase, EC 1.11.1.21, 1.11.1.6, 1.11.1.7
   H2O2 + Methanol → 2 H2O + Formaldehyde  (cytosol)
   Genes: ppuh:B479_02890 or ppuh:B479_12355 or ppuh:B479_15735 or ppuh:B479_00905

54. 2-dehydro-L-idonate:NADP+ 5-oxidoreductase, EC 1.1.1.274
   2-Dehydro-D-galactonate + NADP ⇌ 2,5-diketo-D-gluconate + NADPH + H+  (cytosol)
   Genes: cauf:CSW63_02940 or rmu:RMDY18_16690 or cum:NI26_13470

55. Se-Adenosylselenohomocysteine hydrolase, EC 3.3.1.1
   Se-Adenosylselenohomocysteine + H2O ⇌ Selenohomocysteine + Adenosine  (cytosol)
   Genes: ppuh:B479_24345

56. acetyl-CoA:phosphinothricin N-acetyltransferase, EC 2.3.1.183
   L-2-Amino-4-(hydroxymethylphosphinyl)butanoate + Acetyl-CoA ⇌ N-Acetylphinothricin + CoA + H+  (cytosol)
   Genes: mmw:Mmwyl1_0488 or sxi:SXIM_43020

57. 4-Carboxy-4-hydroxy-2-oxoadipate hydro-lyase, EC 4.2.1.80
   4-Carboxy-4-hydroxy-2-oxoadipate ⇌ H2O + 4-Carboxy-2-oxo-3-hexenedioate  (cytosol)
   Genes: ebw:BWG_0239

58. 4-Carboxy-2-oxo-3-hexenedioate delta2,delta4-2-oxo,delta3-isomerase, EC 5.3.3.10
   4-Carboxy-2-oxo-3-hexenedioate ⇌ 4-Carboxy-2-hydroxyhexa-2,4-dienedioate  (cytosol)
   Genes: ppuh:B479_19650

59. Acyl-CoA:methylmalonyl-CoA C-acyltransferase (decarboxylating, oxoacyl- and enoyl-reducing), EC 2.3.1.111
   L-methylmalonyl-CoA + Acyl-CoA + NADPH + 4 H+ ⇌ Multi-methyl-branched acyl-CoA + H2O + NADP + CoA + CO2  (cytosol)
   Genes: src:M271_05855

60. 4-(phosphonooxy)threonine:NAD oxidoreductase, EC 1.1.1.262
   NAD + 4-(Phosphonooxy)-threonine → NADH + CO2 + 3-Amino-2-oxopropyl phosphate  (cytosol)
   Genes: ppuh:B479_02490 or rhj:HZY79_12550

61. Udp Glucose Nad 6 Oxidoreductase
   H2O + NAD + UDP-glucose → NADH + 4 H+ + UDPglucuronate  (cytosol)
   Genes: ppuh:B479_14865

62. GDP-mannose:D-Glc-beta-(1->4)-Glc-alpha-1-diphospho-ditrans,octacis-undecaprenol 3-alpha-mannosyltransferase, EC 2.4.1.252
   D-Glc-beta-(1->4)-Glc-alpha-1-diphospho-ditrans,octacis-undecaprenol + GDP-mannose ⇌ D-Man-alpha-(1->3)-D-Glc-beta-(1->4)-D-Glc-alpha-1-diphospho-ditrans,octacis-undecaprenol + GDP  (cytosol)
   Genes: sya:A6768_08575

63. UDP-N-acetyl-D-glucosamine:protein-O-beta-N-acetyl-D-glucosaminyl transferase, EC 2.4.1.255
   [Protein]-L-serine + UDP-N-acetylglucosamine ⇌ [Protein]-3-O-(N-acetyl-D-glucosaminyl)-L-serine + UDP  (cytosol)
   Genes: odi:ODI_R2116 or bpdz:BBN53_08670 or jaz:YQ44_04785

64. Purine-Nucleoside:Phosphate Ribosyltransferase, EC 2.4.2.1
   Purine + Ribose 1-phosphate → Nebularine + Phosphate  (cytosol)
   Genes: apv:Apar_0977

65. tRNA containing 5-carboxymethylaminomethyl-2-thiouridine:oxygenoxidoreductase, EC 1.5.3.-
   tRNA containing cnm5s2U + H2O + O2 ⇌ tRNA containing 5-aminomethyl-2-thiouridine + H2O2 + Glyoxalate  (cytosol)
   Genes: ppuh:B479_06755

66. S-adenosyl-L-methionine:tRNA 5-methylaminomethyl-2-thiouridinemethyltransferase, EC 2.1.1.61
   tRNA containing 5-aminomethyl-2-thiouridine + S-Adenosyl-L-methionine ⇌ tRNA containing 5-methylaminomethyl-2-thiouridylate + S-Adenosyl-homocysteine + H+  (cytosol)
   Genes: ppuh:B479_06755

67. S-Adenosyl-L-Methionine:2-(3-Carboxy-3-Aminopropyl)-L-Histidine Methyltransferase, EC 2.1.1.98
   2-[3-Carboxy-3-(methylammonio)propyl]-L-histidine + S-Adenosyl-L-methionine ⇌ 2-[3-Carboxy-3-(dimethylammonio)propyl]-L-histidine + S-Adenosyl-homocysteine + H+  (cytosol)
   Genes: mka:MK0747

68. S-Adenosyl-L-Methionine:2-(3-Carboxy-3-Aminopropyl)-L-Histidine Methyltransferase, EC 2.1.1.98
   2-(3-Carboxy-3-aminopropyl)-L-histidine + S-Adenosyl-L-methionine ⇌ 2-[3-Carboxy-3-(methylammonio)propyl]-L-histidine + S-Adenosyl-homocysteine + H+  (cytosol)
   Genes: mka:MK0747

69. S-Adenosyl-L-Methionine:2-(3-Carboxy-3-Aminopropyl)-L-Histidine Methyltransferase, EC 2.1.1.98
   S-Adenosyl-L-methionine + 2-[3-Carboxy-3-(dimethylammonio)propyl]-L-histidine ⇌ Diphthine + S-Adenosyl-homocysteine + H+  (cytosol)
   Genes: mka:MK0747

70. RXN-13405, EC 2.1.1.157
   2 S-Adenosyl-L-methionine + Sarcosine ⇌ 2 S-Adenosyl-homocysteine + 2 H+ + BET  (cytosol)

71. GDP-mannose:GlcA-beta-(1->2)-D-Man-alpha-(1->3)-D-Glc-beta-(1->4)-D-Glc-alpha-1-diphospho-ditrans,octacis-undecaprenol 4-beta-mannosyltransferase, EC 2.4.1.251
   D-GlcA-beta-(1->2)-D-Man-alpha-(1->3)-D-Glc-beta-(1->4)-D-Glc-alpha-1-diphospho-ditrans,octacis-undecaprenol + GDP-mannose ⇌ D-Man-beta-(1,4)- GlcA-beta-(1,2)-D-Man-alpha-(1,3)-D-Glc-beta-(1,4)-Glc-alpha-1-diphosphoundecaprenol + GDP  (cytosol)
   Genes: rfs:C1I64_18635

72. Plastoquinol:oxidized-plastocyanin oxidoreductase, EC 1.10.9.1
   Plastoquinol-9 + 2 Oxidized plastocyanin ⇌ Plastoquinone A + 2 Reduced plastocyanin + 2 H+  (cytosol)
   Genes: pmn:PMN2A_1794

73. Plastoquinol:oxidized-plastocyanin oxidoreductase, EC 1.10.9.1
   Plastoquinol-1 + 2 Oxidized plastocyanin ⇌ Plastoquinone-1 + 2 H+ + 2 Reduced plastocyanin  (cytosol)
   Genes: pmn:PMN2A_1794

74. Selenocystathionine Lysteine-lyase (deaminating), EC 4.4.1.1
   Selenocystathionine + H2O ⇌ NH3 + 2-Oxobutyrate + Selenocysteine  (cytosol)
   Genes: ppuh:B479_19660

75. Dihydrolipoyllysine-Residue (2-Methylpropanoyl)Transferase, Isovaleryl-Coa Forming, EC 2.3.1.168
   S-(3-Methylbutanoyl)-dihydrolipoamide + CoA ⇌ Dihydrolipoamide + Isovaleryl-CoA  (cytosol)
   Genes: ppuh:B479_18920

76. Dihydrolipoamide Dehydrogenase, EC 1.8.1.4
   NAD + Dihydrolipoamide ⇌ Lipoamide + NADH + H+  (cytosol)
   Genes: pgm:PGRAT_22890 or ppuh:B479_26565 or ppt:PPS_3808 or thk:CCZ27_18725 or hgi:ABY42_14755 or ppt:PPS_3588

77. 3-Methyl-2-Oxobutanoate:Lipoamide Oxidoreductase(Decarboxylating And Acceptor-2-Methylpropanoylating), EC 1.2.4.4
   H+ + 3-Methyl-2-oxobutanoate + Lipoamide → S-(2-Methylpropionyl)-dihydrolipoamide + CO2  (cytosol)
   Genes: ppuh:B479_18915 or psub:Pelsub_P0923 or app:CAP2UW1_1243 or ppt:PPS_3805

78. 2-oxoisovalerate dehydrogenase, putative / 3-methyl-2-oxobutanoate dehydrogenase, putative / branched-chain alpha-keto acid dehydrogenase E1 alpha subunit, putative, EC 1.2.4.4
   2-Oxo-3-methylvalerate + H+ + Lipoamide ⇌ S-(2-Methylbutanoyl)-dihydrolipoamide + CO2  (cytosol)
   Genes: ppuh:B479_18915 or psub:Pelsub_P0923 or app:CAP2UW1_1243 or ppt:PPS_3805

79. Dihydrolipoyllysine-Residue (2-Methylpropanoyl)Transferase, 2-Methylbutanoyl-Coa Forming, EC 2.3.1.168
   CoA + S-(2-Methylbutanoyl)-dihydrolipoamide ⇌ 2-Methylbutyryl-CoA + Dihydrolipoamide  (cytosol)
   Genes: ppuh:B479_18920

80. PYRUVATEDECARB-RXN, EC 1.2.4.1
   Pyruvate + H+ + Lipoamide → CO2 + S-Acetyldihydrolipoamide  (cytosol)
   Genes: ppt:PPS_0334 or ppd:Ppro_1027

81. CDP-Diacylglycerol pyrophostatase (n-C14:0), EC 3.6.1.26
   CDP-1,2-ditetradecanoylglycerol + H2O ⇌ 1,2-ditetradecanoyl-sn-glycerol 3-phosphate + CMP + H+  (cytosol)

82. diacylglycerol kinase (n-C14:0), EC 2.7.1.107
   1,2-Diacyl-sn-glycerol ditetradecanoyl + ATP ⇌ ADP + 1,2-ditetradecanoyl-sn-glycerol 3-phosphate  (cytosol)

83. 1-tetradecanoyl-sn-glycerol 3-phosphate O-acyltransferase (n-C14:0), EC 2.3.1.51
   1-tetradecanoyl-sn-glycerol 3-phosphate + H+ + Myristoyl-ACP ⇌ 1,2-ditetradecanoyl-sn-glycerol 3-phosphate + ACP  (cytosol)

84. glycerol-3-phosphate acyltransferase (C14:0), EC 2.3.1.15
   Glycerol-3-phosphate + Myristoyl-ACP ⇌ 1-tetradecanoyl-sn-glycerol 3-phosphate + ACP  (cytosol)

85. CDP-Diacylglycerol pyrophostatase (n-C16:0), EC 3.6.1.26
   CDP-1,2-dihexadecanoylglycerol + H2O ⇌ 1,2-dihexadecanoyl-sn-glycerol 3-phosphate + CMP + H+  (cytosol)

86. Phospholipase A2 (phosphatidate, n-C16:0) (periplasm), EC 3.1.1.4
   H2O + 1,2-dihexadecanoyl-sn-glycerol 3-phosphate ⇌ 1-hexadecanoyl-sn-glycerol 3-phosphate + H+ + Palmitate  (cytosol)

87. Glycerol-3-Phosphate: Acyl-Coa Acyltransferase (16:0), EC 2.3.1.15
   H+ + Glycerol-3-phosphate + Palmitoyl-CoA ⇌ CoA + 1-hexadecanoyl-sn-glycerol 3-phosphate  (cytosol)

88. diacylglycerol kinase (n-C16:0), EC 2.7.1.107
   1,2-Diacyl-sn-glycerol dihexadecanoyl + ATP ⇌ ADP + 1,2-dihexadecanoyl-sn-glycerol 3-phosphate  (cytosol)

89. myristoyl-UDP-glucosyltransferase (monoglucosyl)
   UDP-glucose + 1,2-Diacyl-sn-glycerol ditetradecanoyl ⇌ Monoglucosyl-1,2 dimyristoylglycerol + UDP  (cytosol)

90. Lipid composition
   0.005 Phosphatidylglycerophosphate ditetradecanoyl + 0.005 Phosphatidylglycerophosphate dihexadecanoyl + 0.005 Phosphatidylglycerol dioctadecanoyl + 0.005 Diglucosyl-1,2 dipalmitoylglycerol + 0.005 Diglucosyl-1,2 dimyristoylglycerol + 0.005 Monoglucosyl-1,2 dipalmitoylglycerol + 0.005 Monoglucosyl-1,2 dimyristoylglycerol → Lipid  (cytosol)

91. myristoyl-UDP-glucosyltransferase (diglucosyl)
   UDP-glucose + Monoglucosyl-1,2 dimyristoylglycerol ⇌ UDP + Diglucosyl-1,2 dimyristoylglycerol  (cytosol)

92. Sodium Pump, EC 3.6.3.9, 7.2.2.l
   3 Na+ [extracellular] + H2O [extracellular] + ATP [cytosol] + 2 K+ [extracellular] ⇌ 2 K+ [cytosol] + 3 Na+ [cytosol] + ADP [cytosol] + Phosphate [cytosol] + H+ [cytosol]

93. palmitoyl-UDP-glucosyltransferase (monoglucosyl)
   UDP-glucose + 1,2-Diacyl-sn-glycerol dihexadecanoyl ⇌ UDP + Monoglucosyl-1,2 dipalmitoylglycerol  (cytosol)

94. palmitoyl-UDP-glucosyltransferase (diglucosyl)
   UDP-glucose + Monoglucosyl-1,2 dipalmitoylglycerol ⇌ UDP + Diglucosyl-1,2 dipalmitoylglycerol  (cytosol)

95. DNA replication
   dATP + 0.5 dCTP + TTP + 0.5 dGTP + 4 ATP + H2O → DNA replication + 4 ADP + 4 Phosphate + PPi  (cytosol)

96. Cofactor Pool
   0.005 BIOT + 0.005 PAN + 0.005 Pyridoxol + 0.005 Folate + 0.005 Nicotinamide + 0.005 ABEE + 0.005 Riboflavin + 0.005 Thiamin + 0.005 Co2+ + 0.005 Mn2+ + 0.005 Mg + 0.005 Na+ + 0.005 Ca2+ + 0.005 Fe2+ + 0.005 K+ + 0.005 Cl- + 0.005 Acetyl-CoA + 0.0005 CoA + 0.0005 FAD + 0.005 NAD + 0.005 NADH + 0.005 NADP + 0.005 NADPH + 0.005 ATP + 0.005 ADP + 0.5 Phosphate + 0.005 PPi + 0.005 GTP + 0.005 GDP → Cofactor Pool  (cytosol)

97. RNA transcription
   0.5 CTP + 0.5 UTP + 2 ATP + 0.5 GTP + H2O → RNA transcription + 2 ADP + 2 Phosphate + PPi  (cytosol)

98. rxn11162
   Homocysteine + O-Acetyl-L-serine → Acetate + H+ + Cystathionine  (cytosol)

99. Hydrogen selenide:NADP+ oxidoreductase, EC 1.8.1.2
   3 H2O + 3 NADPH + Selenide ⇌ 3 NADP + 10 H+ + Selenite  (cytosol)

100. AMP,sulfite:(acceptor) oxidoreductase, EC 1.8.99.2
   AMP + 2 Cytochrome c3+ + Selenite ⇌ 2 Cytochrome c2+ + Adenylylselenate  (cytosol)
   Genes: dgi:Desgi_1511 or hor:Hore_02120

101. Cytochrome C Oxidase, EC 1.7.2.1, 1.9.3.1
   O2 + 4 Cytochrome c2+ + 4 H+ ⇌ 4 Cytochrome c3+ + 2 H2O  (cytosol)
   Genes: hyr:BSY239_3393 or taq:TO73_2237 or ppuh:B479_00840 or mhaz:BHR79_08100 or rhj:HZY79_01585 or ppuh:B479_00855 or spoi:IMCC21906_00544 or hoe:IMCC20628_00159 or hhy:Halhy_4875 or nct:NMSP_1524 or ppuh:B479_00845

102. ATP:adenylylsulfate 3'-phosphotransferase, EC 2.7.1.25
   ATP + Adenylylselenate ⇌ 3'-Phosphoadenylylselenate + ADP + H+  (cytosol)
   Genes: pmob:HG718_01310 or nio:NITINOP_1277 or rbs:RHODOSMS8_02759 or ppuh:B479_22075 or nja:NSJP_1464 or cdq:BOQ54_18705 or rpe:RPE_1761

103. Acetyl-Coa Carboxylase (Biotin-Dependent), EC 6.4.1.2
   Carboxybiotin-carboxyl-carrier protein + Acetyl-CoA ⇌ Holo-[carboxylase] + Malonyl-CoA  (cytosol)
   Genes: ppuh:B479_06090 or ppt:PPS_1583 or rsd:TGRD_492

104. B-Ketoacyl Synthetase (Octadecanoate)
   16 NADPH + Acetyl-CoA + 23 H+ + 8 Malonyl-CoA → ocdca + 7 H2O + 16 NADP + 9 CoA + 8 CO2  (cytosol)

105. Lysophospholipase L2 (2-acylglycerophosphotidate, n-C18:0), EC 3.1.1.5
   2-octadecanoyl-sn-glycerol 3-phosphate + H2O ⇌ 2 H+ + Glycerol-3-phosphate + ocdca  (cytosol)

106. Phosphatidylglycerol synthase (n-C16:0), EC 2.7.8.5
   Glycerol-3-phosphate + CDP-1,2-dihexadecanoylglycerol ⇌ CMP + Phosphatidylglycerophosphate dihexadecanoyl  (cytosol)

107. Phosphatidylglycerol synthase (n-C14:0), EC 2.7.8.5
   Glycerol-3-phosphate + CDP-1,2-ditetradecanoylglycerol ⇌ CMP + Phosphatidylglycerophosphate ditetradecanoyl  (cytosol)

108. Phospholipase A1 (phosphatidate, n-C18:0) (periplasm), EC 3.1.1.32
   H2O + 1,2-dioctadecanoyl-sn-glycerol 3-phosphate ⇌ H+ + ocdca + 2-octadecanoyl-sn-glycerol 3-phosphate  (cytosol)

109. B-Ketoacyl Synthetase (Palmitate, N-C16:0)
   14 NADPH + Acetyl-CoA + 20 H+ + 7 Malonyl-CoA → 6 H2O + 14 NADP + 8 CoA + 7 CO2 + Palmitate  (cytosol)

110. biotin carboxylase, EC 6.3.4.14
   ATP + H2CO3 + Holo-[carboxylase] ⇌ ADP + Phosphate + H+ + Carboxybiotin-carboxyl-carrier protein  (cytosol)
   Genes: ppt:PPS_0555

111. cardiolipin synthase (periplasmic, n-C18:0)
   2 Phosphatidylglycerol dioctadecanoyl ⇌ cardiolipin tetraoctadecanoyl + Glycerol  (cytosol)

112. cardiolipin hydrolase (periplasm, n-C18:0)
   cardiolipin tetraoctadecanoyl + H2O ⇌ 1,2-dioctadecanoyl-sn-glycerol 3-phosphate + Phosphatidylglycerol dioctadecanoyl  (cytosol)

Genes: sxy:BE24_13110, alv:Alvin_2186, ssr:SALIVB_1124, roc:HF520_02550, ppuh:B479_23950, rli:RLO149_c011420, rsn:RSPO_m00622, hyr:BSY239_3393, taq:TO73_2237, ppuh:B479_00840, mhaz:BHR79_08100, rhj:HZY79_01585, ppuh:B479_00855, spoi:IMCC21906_00544, hoe:IMCC20628_00159, hhy:Halhy_4875, nct:NMSP_1524, ppuh:B479_00845, mkc:kam1_162, adg:Adeg_1302, ppuh:B479_02450, sua:Saut_0637, eaa:I862_02625, fsi:Flexsi_2012, des:DSOUD_2471, ppsc:EHS13_20670, acp:A2cp1_2397, halo:BWR19_18545, vai:BU251_08530, pmob:HG718_05420, caby:Cabys_1654, rht:NT26_1293, mpy:Mpsy_1340, lfs:HFV01_12385, syj:D082_17190, tjr:TherJR_1765, geb:GM18_1190, hadh:FRZ61_30520, maqu:Maq22A_c11010, pbj:VN24_15505, ppsc:EHS13_33865, msl:Msil_0424, nio:NITINOP_1194, dsf:UWK_03168, dak:DaAHT2_1538, dpr:Despr_2358, wsu:WS0344, pgo:FSB84_16470, paco:AACT_2886, rpod:E0E05_07375, obg:Verru16b_02168, rsq:Rsph17025_2337, gei:GEI7407_1608, ccro:CMC5_062170, kal:KALB_2852, gph:GEMMAAP_03145, mtw:CQW49_04380, pfv:Psefu_3379, mbak:MSBR3_0584, ank:AnaeK_3557, kst:KSMBR1_1896, abf:AMK58_05930, csq:CSCA_1240, orm:HTY61_05640, cvc:BKX93_14985, mpur:MARPU_11275, ppd:Ppro_0115, let:O77CONTIG1_02392, mzi:HWN40_06070, dalk:DSCA_32640, pdx:Psed_6431, magn:WV31_00700, mfla:GO485_07460, fln:FLA_1421, gur:Gura_1886, slac:SKTS_23530, mya:MORIYA_1517, dba:Dbac_1483, ade:Adeh_2393, din:Selin_1676, rrf:F11_09805, dpr:Despr_0118, eun:UMNK88_pEnt24, mad:HP15_p187g91, salh:HMF8227_02526, kre:GWK63_13785, amac:MASE_09290, kna:B0W47_00965, vcx:VAA049_1151, ect:ECIAI39_4563, amal:I607_15875, saly:E8E00_16100, cko:CKO_00437, zdf:AN401_00140, ppuh:B479_13645, rhn:AMJ98_PB00041, ppuh:B479_02995, smav:CFF01_12410, acii:C4901_03035, hti:HTIA_1029, ppt:PPS_3927, ppuh:B479_10720, pfla:Pflav_073950, ppuh:B479_14875, ppuh:B479_19745, ppt:PPS_0808, ppuh:B479_08225, ppuh:B479_06090, ppt:PPS_1583, rsd:TGRD_492, ppuh:B479_04410, ppuh:B479_17220, psd:DSC_07625, ppuh:B479_14830, ppuh:B479_14005, lagg:B0E33_10030, mvq:MYVA_1393, vei:Veis_0353, ppuh:B479_16440, noa:BKM31_32915, ppt:PPS_4247, now:GBF35_11770, ppuh:B479_15820, cnc:CNE_BB1p05400, ppu:PP_5258, bxe:Bxe_A0172, rpc:RPC_0660, mum:FCL38_07000, fri:FraEuI1c_3186, pbm:CL52_01710, aav:Aave_4788, ppuh:B479_04800, bmyc:DJ92_1849, ppt:PPS_1957, ppuh:B479_06545, pvo:PVOR_12300, aac:Aaci_0661, grc:GI584_17615, bbe:BBR47_11920, ppuh:B479_02505, shz:shn_20120, mbas:ALGA_0544, pmob:HG718_01310, nio:NITINOP_1277, rbs:RHODOSMS8_02759, ppuh:B479_22075, nja:NSJP_1464, cdq:BOQ54_18705, rpe:RPE_1761, ppu:PP_4679, ppuh:B479_22735, ppt:PPS_2642, ppuh:B479_21415, rub:GBA63_11955, ppuh:B479_20555, rxy:Rxyl_1354, ppuh:B479_17035, ppuh:B479_19060, ppuh:B479_14215, ppuh:B479_15465, buz:AYM40_24795, dgi:Desgi_2643, ppuh:B479_15815, dat:HRM2_16600, esj:SJ05684_b55300, ppuh:B479_12095, salu:DC74_7706, ppuh:B479_06265, osp:Odosp_1747, sfk:KY5_4188c, ppuh:B479_16385, ppuh:B479_01740, ppuh:B479_19115, dal:Dalk_2742, fra:Francci3_3559, noh:G5V57_16060, ppuh:B479_13325, glo:Glov_3271, hjo:AY555_04600, ppt:PPS_1921, hyf:DTO96_101282, ppuh:B479_08190, emi:Emin_1130, atm:ANT_22050, ppuh:B479_24295, pgm:PGRAT_22890, ppuh:B479_26565, ppt:PPS_3808, thk:CCZ27_18725, hgi:ABY42_14755, ppt:PPS_3588, ppuh:B479_18915, psub:Pelsub_P0923, app:CAP2UW1_1243, ppt:PPS_3805, dge:Dgeo_1149, ppt:PPS_2221, ppud:DW66_2483, ppuh:B479_15055, ppuh:B479_22575, bxe:Bxe_C1266, rpe:RPE_2019, reh:H16_B1699, bpt:Bpet3517, ppuh:B479_19650, ppuh:B479_05390, ppuh:B479_17160, ppuh:B479_26485, psf:PSE_3210, ppg:PputGB1_0876, ghl:GM160_00165, ppuh:B479_23445, bcv:Bcav_2396, ppt:PPS_0994, dgi:Desgi_1511, hor:Hore_02120, ppuh:B479_14790, pcay:FRD00_09620, ppuh:B479_03500, ppuh:B479_22670, ppuh:B479_02890, ppuh:B479_12355, ppuh:B479_15735, ppuh:B479_00905, cauf:CSW63_02940, rmu:RMDY18_16690, cum:NI26_13470, ppuh:B479_24345, mmw:Mmwyl1_0488, sxi:SXIM_43020, ebw:BWG_0239, src:M271_05855, ppu:PP_4491, ppuh:B479_03745, ppuh:B479_02490, rhj:HZY79_12550, ppuh:B479_14865, sya:A6768_08575, odi:ODI_R2116, bpdz:BBN53_08670, jaz:YQ44_04785, apv:Apar_0977, ppuh:B479_06755, rfs:C1I64_18635, pmn:PMN2A_1794, ppuh:B479_19660, mka:MK0747, ppt:PPS_0555, ppt:PPS_0334, ppd:Ppro_1027, ppuh:B479_18920